Organism: Carpinus fangiana
Source: MapMan bin assignment (PLAZA 5.0)

Genes assigned to this bin (2):
- Cfa003694
- Cfa025167

MapMan bin: Cytoskeleton organisation > actin and tubulin folding > post-CCT Tubulin folding pathway > TFC tubulin folding cofactors > cofactor (TFC-A)
Identifier: 20.3.3.1.1
Parent bin: Cytoskeleton organisation > actin and tubulin folding > post-CCT Tubulin folding pathway > TFC tubulin folding cofactors
